MapMan bin: Protein modification > phosphorylation > TKL protein kinase superfamily > URK kinase families > protein kinase (URK-3)
Species: Solanum lycopersicum
Database: MapMan bin assignment (PLAZA 5.0)
Identifier: 18.4.1.29.3
Parent bin: Protein modification > phosphorylation > TKL protein kinase superfamily > URK kinase families

Genes assigned to this bin (1):
- LOC101247469 (probably inactive receptor-like protein kinase At2g46850)
